IMP biosynthesis via de novo pathway in Fusarium pseudoanthophilum

Class: Purine metabolism. Proteins placed by automatic annotation (unreviewed entries).

Sub-pathway: 5-amino-1-(5-phospho-D-ribosyl)imidazole from N(2)-formyl-N(1)-(5-phospho-D-ribosyl)glycinamide
Step 1 of 2: phosphoribosylformylglycinamidine synthase (EC 6.3.5.3). Genes: FPANT_5269 (A0A8H5ULU8)
  N(2)-formyl-N(1)-(5-phospho-beta-D-ribosyl)glycinamide + L-glutamine + ATP + H2O = 2-formamido-N(1)-(5-O-phospho-beta-D-ribosyl)acetamidine + L-glutamate + ADP + phosphate + H(+) [RHEA:17129]
Step 2 of 2: phosphoribosylformylglycinamidine cyclo-ligase (EC 6.3.3.1). Genes: FPANT_2092 (A0A8H5PQE4)
  2-formamido-N(1)-(5-O-phospho-beta-D-ribosyl)acetamidine + ATP = 5-amino-1-(5-phospho-beta-D-ribosyl)imidazole + ADP + phosphate + H(+) [RHEA:23032]
Step 2 of 2: phosphoribosylformylglycinamidine cyclo-ligase (EC 6.3.3.1); phosphoribosylamine--glycine ligase (EC 6.3.4.13). Genes: FPANT_5295 (A0A8H5P9P4)
  2-formamido-N(1)-(5-O-phospho-beta-D-ribosyl)acetamidine + ATP = 5-amino-1-(5-phospho-beta-D-ribosyl)imidazole + ADP + phosphate + H(+) [RHEA:23032]
  5-phospho-beta-D-ribosylamine + glycine + ATP = N(1)-(5-phospho-beta-D-ribosyl)glycinamide + ADP + phosphate + H(+) [RHEA:17453]

Sub-pathway: 5-amino-1-(5-phospho-D-ribosyl)imidazole-4-carboxylate from 5-amino-1-(5-phospho-D-ribosyl)imidazole (carboxylase route)
Step 1 of 1: phosphoribosylaminoimidazole carboxylase (EC 4.1.1.21). Genes: FPANT_2139 (A0A8H5UWE5)
  5-amino-1-(5-phospho-D-ribosyl)imidazole-4-carboxylate + H(+) = 5-amino-1-(5-phospho-beta-D-ribosyl)imidazole + CO2 [RHEA:10792]

Sub-pathway: 5-amino-1-(5-phospho-D-ribosyl)imidazole-4-carboxamide from 5-amino-1-(5-phospho-D-ribosyl)imidazole-4-carboxylate
Step 2 of 2: adenylosuccinate lyase (EC 4.3.2.2). Genes: FPANT_9077 (A0A8H5KYH8)
  N(6)-(1,2-dicarboxyethyl)-AMP = fumarate + AMP [RHEA:16853]
  (2S)-2-[5-amino-1-(5-phospho-beta-D-ribosyl)imidazole-4-carboxamido]succinate = 5-amino-1-(5-phospho-beta-D-ribosyl)imidazole-4-carboxamide + fumarate [RHEA:23920]

Sub-pathway: IMP from 5-formamido-1-(5-phospho-D-ribosyl)imidazole-4-carboxamide
Step 1 of 1: IMP cyclohydrolase (EC 3.5.4.10); phosphoribosylaminoimidazolecarboxamide formyltransferase (EC 2.1.2.3). Genes: FPANT_10952 (A0A8H5KNE6)
  IMP + H2O = 5-formamido-1-(5-phospho-D-ribosyl)imidazole-4-carboxamide [RHEA:18445]
  (6R)-10-formyltetrahydrofolate + 5-amino-1-(5-phospho-beta-D-ribosyl)imidazole-4-carboxamide = 5-formamido-1-(5-phospho-D-ribosyl)imidazole-4-carboxamide + (6S)-5,6,7,8-tetrahydrofolate [RHEA:22192]

Sub-pathway: N(1)-(5-phospho-D-ribosyl)glycinamide from 5-phospho-alpha-D-ribose 1-diphosphate
Step 1 of 2: amidophosphoribosyltransferase (EC 2.4.2.14). Genes: FPANT_10337 (A0A8H5KTE8)
  5-phospho-beta-D-ribosylamine + L-glutamate + diphosphate = 5-phospho-alpha-D-ribose 1-diphosphate + L-glutamine + H2O [RHEA:14905]

Not placed at a step:
Other members. Genes: FPANT_5282 (A0A8H5PAH5)
